MapMan bin: RNA processing > RNA 3'-end processing > mRNA polyadenylation > Cleavage Factor I (CF-Im) complex > component CPFS5/CFIm25
Species: Salvia bowleyana
Database: MapMan bin assignment (PLAZA 5.0)
Identifier: 16.3.1.4.1
Parent bin: RNA processing > RNA 3'-end processing > mRNA polyadenylation > Cleavage Factor I (CF-Im) complex

Genes assigned to this bin (2):
- SalBow1G0498
- SalBow2G0464
